Type X secretion system in Sphingosinithalassobacter tenebrarum zrk23

Genome GCF_011057975.1 (Alphaproteobacteria); 1 of 6 orthologous groups present.

- ZliS, Type X secretion system component, combines lysozyme-like N-acetylmuramidase GH108 and peptidoglycan hydrolase domains (COG3926): G5C33_RS05640 (WP_165326324.1, 179 aa), G5C33_RS09605 (WP_165327006.1, 181 aa), G5C33_RS10285 (WP_206518542.1, 211 aa)
Not found in this genome: ChiW (COG6077), ChiX (COG6078), ChiY (COG6079), ChiZ (COG6080), LydA (COG6081)
